A KEGG organism pathway
Organism: Allorhizobium ampelinum (Prokaryotes > Bacteria > Alphaproteobacteria > Allorhizobium)
Projected from a reference pathway through KEGG orthologs, so not all of it need apply to this organism.

[Reactions]
epsilon-Caprolactone => 6-Hydroxyhexanoic acid. epsilon-Caprolactone + H2O <=> 6-Hydroxyhexanoic acid (R03751, EC 3.1.1.17). Catalysed by gluconolactonase: Avi_5723.
5-Carboxy-2-pentenoyl-CoA => (3S)-3-Hydroxyadipyl-CoA. 5-Carboxy-2-pentenoyl-CoA + H2O <=> (3S)-3-Hydroxyadipyl-CoA (R06942, EC 4.2.1.17). Catalysed by 3-hydroxyacyl-CoA dehydrogenase / enoyl-CoA hydratase / 3-hydroxybutyryl-CoA epimerase: fadB (Avi_0597).
(3S)-3-Hydroxyadipyl-CoA => 3-Oxoadipyl-CoA. (3S)-3-Hydroxyadipyl-CoA + NAD+ <=> 3-Oxoadipyl-CoA + NADH + H+ (R06941, EC 1.1.1.35). Catalysed by 3-hydroxyacyl-CoA dehydrogenase / enoyl-CoA hydratase / 3-hydroxybutyryl-CoA epimerase: fadB.
Cyclohexyl isocyanide => N-Cyclohexylformamide. N-Cyclohexylformamide <=> Cyclohexyl isocyanide + H2O (R05771, EC 4.2.1.103). Catalysed by cyclohexyl-isocyanide hydratase: Avi_1644, Avi_7628.

Name of this pathway: Caprolactam degradation - Allorhizobium ampelinum
KEGG pathway avi00930
Class: Metabolism > Xenobiotics biodegradation and metabolism
